Organism: Gordonia bronchialis DSM 43247. Proteins placed by automatic annotation (unreviewed entries).

Sub-pathway: (S)-ureidoglycolate from allantoate (aminidohydrolase route)
Step 1 of 1: allantoicase (EC 3.5.3.4). Genes: alc (Gbro_4026, D0L4H1)
  allantoate + H2O = (S)-ureidoglycolate + urea [RHEA:11016]

Pathway: (S)-allantoin degradation (nitrogen metabolism) in Gordonia bronchialis DSM 43247.
